# beta-Lactam resistance - Euhalothece natronophila
KEGG pathway enn01501
Organism: Euhalothece natronophila (Prokaryotes > Bacteria > Cyanobacteriota > Euhalothece)
The steps and any description are KEGG's general ones. This genome's genes are matched to them by orthology.
Only part of this genome's gene assignments is listed here.
Class: Human Diseases > Drug resistance: antimicrobial

[Interactions and regulation (reference wiring, genes placed by orthology)]
* FRE64_12485 [penP] inhibits beta-Lactam antibiotics.
* beta-Lactam antibiotics inhibits FRE64_12525 [mrcA], mrdA, FRE64_10110 [ftsI] and FRE64_10245 [acrB]/FRE64_11330 [acrB].

[Genes]
* FRE64_10110: penicillin-binding protein 2 [K03587; EC 3.4.16.4]
* FRE64_12525: PBP1A family penicillin-binding protein [K05366; EC 2.4.99.28, 3.4.16.4]
* mrdA (FRE64_11135): penicillin-binding protein 2 [K05515; EC 3.4.16.4]
* FRE64_12485: serine hydrolase [K17836; EC 3.5.2.6]
* FRE64_10245: efflux RND transporter permease subunit [K18138]
* FRE64_11330: efflux RND transporter permease subunit [K18138]
